Oropetium_20150105_19150 targets
Oropetium thomaeum, PlantRegMap

Method: promoter motif matches that lie in conserved elements or pass the FunTFBS conservation filter

Targets with a functional binding site (FunTFBS) (24):
Oropetium_20150105_18736, Oropetium_20150105_26659, Oropetium_20150105_06206, Oropetium_20150105_08434, Oropetium_20150105_11060, Oropetium_20150105_08417, Oropetium_20150105_10288, Oropetium_20150105_25074, Oropetium_20150105_10454, Oropetium_20150105_20047, Oropetium_20150105_21623, Oropetium_20150105_26282, Oropetium_20150105_22099, Oropetium_20150105_18929, Oropetium_20150105_15185, Oropetium_20150105_11662, Oropetium_20150105_28190, Oropetium_20150105_02980, Oropetium_20150105_19347, Oropetium_20150105_22279, Oropetium_20150105_01191, Oropetium_20150105_14514, Oropetium_20150105_02625, Oropetium_20150105_09624

Targets with a motif in a conserved element (31):
Oropetium_20150105_00163 Oropetium_20150105_00439 Oropetium_20150105_01941 Oropetium_20150105_02167 Oropetium_20150105_02431 Oropetium_20150105_02467 Oropetium_20150105_04043 Oropetium_20150105_04439 Oropetium_20150105_06599 Oropetium_20150105_06864 Oropetium_20150105_07140 Oropetium_20150105_07460 Oropetium_20150105_10932 Oropetium_20150105_11581 Oropetium_20150105_12481 Oropetium_20150105_12741 Oropetium_20150105_12835 Oropetium_20150105_13168 Oropetium_20150105_15650 Oropetium_20150105_18109 Oropetium_20150105_18688 Oropetium_20150105_19077 Oropetium_20150105_19876 Oropetium_20150105_21380 Oropetium_20150105_21559
Oropetium_20150105_23688 Oropetium_20150105_24088 Oropetium_20150105_25134 Oropetium_20150105_25485 Oropetium_20150105_27980 Oropetium_20150105_28418
